One subsystem of EMBL GEMs Alicyclobacillus contaminans DSM 17975, a genome-scale metabolic model of Alicyclobacillus contaminans DSM 17975: 9 reactions and 8 genes.
The model file names no subsystems; reactions are grouped by the subsystem or pathway that their identifiers have in BiGG, VMH, KEGG or MetaCyc, so a group may be only a fragment of its pathway.

1. 2-dehydro-3-deoxy-phosphogluconate aldolase, EC 4.1.2.55
   2-Dehydro-3-deoxy-D-gluconate 6-phosphate => Glyceraldehyde 3-phosphate + Pyruvate  (cytosol)
   Genes: WP_084171510.1

2. Transaldolase, EC 2.2.1.2
   Glyceraldehyde 3-phosphate + Sedoheptulose 7-phosphate <=> D-Erythrose 4-phosphate + D-Fructose 6-phosphate  (cytosol)
   Genes: WP_026974289.1

3. Transketolase, EC 2.2.1.1
   D-Erythrose 4-phosphate + D-Xylulose 5-phosphate <=> D-Fructose 6-phosphate + Glyceraldehyde 3-phosphate  (cytosol)
   Genes: WP_084171174.1

4. Transketolase, EC 2.2.1.1
   Alpha-D-Ribose 5-phosphate + D-Xylulose 5-phosphate <=> Glyceraldehyde 3-phosphate + Sedoheptulose 7-phosphate  (cytosol)
   Genes: WP_084171174.1

5. Glucose 6-phosphate dehydrogenase, EC 1.1.1.49
   D-Glucose 6-phosphate + NADP+ <=> 6-phospho-D-glucono-1,5-lactone + H+ + NADPH  (cytosol)
   Genes: WP_051321881.1

6. Glucose 6 phosphate isomerase, EC 5.3.1.9
   D-Glucose 6-phosphate <=> Beta D glucose 6 phosphate  (cytosol)
   Genes: WP_051322149.1

7. Phosphogluconate dehydrogenase, EC 1.1.1.44
   6-Phospho-D-gluconate + NADP+ => CO2 + NADPH + D-Ribulose 5-phosphate  (cytosol)
   Genes: WP_035485474.1

8. Ribulose 5-phosphate 3-epimerase, EC 5.1.3.1
   D-Ribulose 5-phosphate <=> D-Xylulose 5-phosphate  (cytosol)
   Genes: WP_026974782.1

9. Ribose-5-phosphate isomerase, EC 5.3.1.6
   Alpha-D-Ribose 5-phosphate <=> D-Ribulose 5-phosphate  (cytosol)
   Genes: WP_026974268.1

Genes: WP_084171510.1, WP_051321881.1, WP_051322149.1, WP_035485474.1, WP_026974782.1, WP_026974268.1, WP_026974289.1, WP_084171174.1

Subsystem: Pentose phosphate pathway